Organism: Aspergillus pseudotamarii. Proteins placed by automatic annotation (unreviewed entries).

Sub-pathway: allantoate from (S)-allantoin
Step 1 of 1: allantoinase (EC 3.5.2.5). Genes: BDV38DRAFT_277104 (A0A5N6TCM5)
  (S)-allantoin + H2O = allantoate + H(+) [RHEA:17029]

Pathway: (S)-allantoin degradation (nitrogen metabolism) in Aspergillus pseudotamarii.
